Organism: Aquilegia coerulea
Source: AcoeruleaCyc enzyme list, placed on PMN pathways by enzyme name (computationally predicted pathway/genome database)

Steps:
1. H2O + L-arginine => urea + L-ornithine (EC 3.5.3.1)
   enzyme: arginase, encoded by Aqcoe7G074300
2. L-ornithine + 2-oxoglutarate => L-glutamate + L-glutamate 5-semialdehyde (EC 2.6.1.13)
   enzyme: ornithine aminotransferase, encoded by Aqcoe1G187900
3. L-glutamate 5-semialdehyde <=> H+ + H2O + (S)-1-pyrroline-5-carboxylate (spontaneous)
4. (S)-1-pyrroline-5-carboxylate + NAD(P)H + 2 H+ => L-proline + NAD(P)+ (EC 1.5.1.2)
   enzyme: pyrroline-5-carboxylate reductase, encoded by Aqcoe2G035000, Aqcoe2G388700, Aqcoe3G322400, Aqcoe3G424000

Genes (6): Aqcoe7G074300, Aqcoe1G187900, Aqcoe2G035000, Aqcoe2G388700, Aqcoe3G322400, Aqcoe3G424000

The pathway described above is: L-arginine degradation VI (arginase 2 pathway)

Identifier: ARG-PRO-PWY
Pathway class: L-arginine Degradation
Linked pathways: L-proline -> L-proline degradation
Evidence in the reference record: computational

Summary (from the reference record of this pathway):
In AraCyc: The existence of this pathway in Arabidopsis is supported by literature evidence. Arabidopsis enzymes were found for each step of this pathway, suggesting its existence in this organism. However the pathway as it is presented remains to be confirmed. The computational assignment of enzymes and genes to the pathway remains to be validated. In the meantime, more information on curated enzymes from other species can be obtained by clicking on the pathway unification link to MetaCyc (see below).
